Ubiquinone biosynthesis in Halomonas urumqiensis

Class: Cofactor biosynthesis. Proteins placed by automatic annotation (unreviewed entries).

Member: chorismate lyase (EC 4.1.3.40). Genes: ubiC (C1H70_08050, A0A2N7UJM6)
  chorismate = 4-hydroxybenzoate + pyruvate [RHEA:16505]
Member: 4-hydroxybenzoate polyprenyltransferase (EC 2.5.1.39). Genes: ubiA (C1H70_08055, A0A2N7UJQ3)
  all-trans-octaprenyl diphosphate + 4-hydroxybenzoate = 4-hydroxy-3-(all-trans-octaprenyl)benzoate + diphosphate [RHEA:27782]
Member: 2-methoxy-6-polyprenyl-1,4-benzoquinol methylase (EC 2.1.1.201); demethylmenaquinone methyltransferase (EC 2.1.1.163). Genes: ubiE (C1H70_08840, A0A2N7UIN6)
  a 2-methoxy-6-(all-trans-polyprenyl)benzene-1,4-diol + S-adenosyl-L-methionine = a 5-methoxy-2-methyl-3-(all-trans-polyprenyl)benzene-1,4-diol + S-adenosyl-L-homocysteine + H(+) [RHEA:28286]
  a 2-demethylmenaquinol + S-adenosyl-L-methionine = a menaquinol + S-adenosyl-L-homocysteine + H(+) [RHEA:42640]
Member: 4-hydroxy-3-polyprenylbenzoate decarboxylase (EC 4.1.1.98). Genes: ubiD (C1H70_08915, A0A2N7UIN8)
  a 4-hydroxy-3-(all-trans-polyprenyl)benzoate + H(+) = a 2-(all-trans-polyprenyl)phenol + CO2 [RHEA:41680]
Member: 3-demethylubiquinol 3-O-methyltransferase (EC 2.1.1.64); 2-polyprenyl-6-hydroxyphenol methylase (EC 2.1.1.222). Genes: ubiG (C1H70_14340, A0A2N7UER1)
  a 3-demethylubiquinol + S-adenosyl-L-methionine = a ubiquinol + S-adenosyl-L-homocysteine + H(+) [RHEA:44380]
  a 3-(all-trans-polyprenyl)benzene-1,2-diol + S-adenosyl-L-methionine = a 2-methoxy-6-(all-trans-polyprenyl)phenol + S-adenosyl-L-homocysteine + H(+) [RHEA:31411]
Member: 3-demethoxyubiquinol 3-hydroxylase (EC 1.14.99.60). Genes: coq7 (C1H70_14560, A0A2N7UC39)
  a 5-methoxy-2-methyl-3-(all-trans-polyprenyl)benzene-1,4-diol + AH2 + O2 = a 3-demethylubiquinol + A + H2O [RHEA:50908]
Other members. Genes: ubiJ (C1H70_08845, A0A2N7UIR0), ubiB (C1H70_08850, A0A2N7UIR2), C1H70_07080 (A0A2N7UK58), C1H70_07085 (A0A2N7UKK6)
